EMBL GEMs Luteipulveratus mongoliensis MN07 A0370: Galactose metabolism
Organism: Luteipulveratus mongoliensis MN07 A0370
4 reactions and 3 genes.
The model file names no subsystems; reactions are grouped by the subsystem or pathway that their identifiers have in BiGG, VMH, KEGG or MetaCyc, so a group may be only a fragment of its pathway.

reaction | equation | compartment | EC | gene rule | PMID
Galactose 1 phosphate uridylyltransferase | Alpha-D-Galactose 1-phosphate + H+ + UTP ⇌ Diphosphate + UDPgalactose | cytosol | 2.7.7.64 | WP_052597556.1 | -
Raffinose galactohydrolase | H2O + Raffinose → D-Galactose + Sucrose | cytosol | 3.2.1.22 | WP_052591788.1 | -
Beta-glucuronidase (tryptophanyl) | H2O + Tryptophanyl-beta-D-glucuronide → D-Glucuronate + H+ + L-Tryptophan | cytosol | - | WP_052597493.1 | -
Glucuronosyltransferase (tryptophanyl) | L-Tryptophan + UDP-D-glucuronate ⇌ UDP + Tryptophanyl-beta-D-glucuronide | cytosol | - | - | -